Galactose metabolism in Thermosyntropha lipolytica DSM 11003
Subsystem of EMBL GEMs Thermosyntropha lipolytica DSM 11003, a genome-scale metabolic model of Thermosyntropha lipolytica DSM 11003. It holds 3 reactions and 1 gene.
The model file names no subsystems; reactions are grouped by the subsystem or pathway that their identifiers have in BiGG, VMH, KEGG or MetaCyc, so a group may be only a fragment of its pathway.

reaction | equation | compartment | EC | gene rule | PMID
GALT: Galactose 1 phosphate uridylyltransferase | Alpha-D-Galactose 1-phosphate + H+ + UTP <=> Diphosphate + UDPgalactose | cytosol | 2.7.7.64 | WP_084728315.1 | -
GLCAASE3: Beta-glucuronidase (tryptophanyl) | H2O + Tryptophanyl-beta-D-glucuronide => D-Glucuronate + H+ + L-Tryptophan | cytosol | - | - | -
GLCURT: Glucuronosyltransferase (tryptophanyl) | L-Tryptophan + UDP-D-glucuronate <=> UDP + Tryptophanyl-beta-D-glucuronide | cytosol | - | - | -